# Glutathione metabolism - Neisseria gonorrhoeae NCCP11945
KEGG pathway ngk00480
Organism: Neisseria gonorrhoeae NCCP11945 (Prokaryotes > Bacteria > Betaproteobacteria > Neisseria)
Genes are placed on KEGG's reference pathway by orthology. The organism may not use every step.
Class: Metabolism > Metabolism of other amino acids

[Glutathione biosynthesis, glutamate => glutathione (module M00118, complete in this genome)]
Step 1: L-Glutamate => gamma-L-Glutamyl-L-cysteine. ATP + L-Glutamate + L-Cysteine <=> ADP + Orthophosphate + gamma-L-Glutamyl-L-cysteine (R00894, EC 6.3.2.2). Catalysed by glutamate---cysteine ligase: NGK_1226.
Step 2: gamma-L-Glutamyl-L-cysteine => Glutathione. ATP + gamma-L-Glutamyl-L-cysteine + Glycine <=> ADP + Orthophosphate + Glutathione (R00497, EC 6.3.2.3). Catalysed by glutathione synthase: NGK_0295.

[Further reactions]
- Glutathione => Cys-Gly + L-Glutamate. Glutathione + H2O <=> Cys-Gly + L-Glutamate (R00494, EC 3.4.19.13). Catalysed by gamma-glutamyltranspeptidase / glutathione hydrolase: NGK_0941.
- Cys-Gly => Glycine + L-Cysteine. Cys-Gly + H2O <=> L-Cysteine + Glycine (R00899, EC 3.4.11.1, 3.4.11.2). Catalysed by leucyl aminopeptidase: NGK_0283; aminopeptidase N: NGK_0211.
- Glutathione + L-Amino acid => (5-L-Glutamyl)-L-amino acid + Cys-Gly. Glutathione + L-Amino acid <=> Cys-Gly + (5-L-Glutamyl)-L-amino acid (R01262, EC 2.3.2.2). Catalysed by gamma-glutamyltranspeptidase / glutathione hydrolase: NGK_0941.
- R-S-Glutathione => R-S-Cysteinylglycine + L-Glutamate. R-S-Glutathione + H2O <=> R-S-Cysteinylglycine + L-Glutamate (R03916, EC 2.3.2.2). Catalysed by gamma-glutamyltranspeptidase / glutathione hydrolase: NGK_0941.
- R-S-Cysteinylglycine => S-Substituted L-cysteine + Glycine. R-S-Cysteinylglycine + H2O <=> S-Substituted L-cysteine + Glycine (R04951, EC 3.4.11.1, 3.4.11.2). Catalysed by leucyl aminopeptidase: NGK_0283; aminopeptidase N: NGK_0211.
- Glutathione => Glutathione disulfide. 2 Glutathione + ROOH <=> Glutathione disulfide + H2O + ROH (R12578, EC 1.11.1.27). Catalysed by glutathione-dependent peroxiredoxin: NGK_0873.
- NADP+ => NADPH. Isocitrate + NADP+ <=> 2-Oxoglutarate + CO2 + NADPH + H+ (R00267, EC 1.1.1.42). Catalysed by isocitrate dehydrogenase: NGK_0685.
- NADP+ => NADPH. 6-Phospho-D-gluconate + NADP+ <=> D-Ribulose 5-phosphate + CO2 + NADPH + H+ (R01528, EC 1.1.1.44). Catalysed by 6-phosphogluconate dehydrogenase: NGK_2339.
- NADP+ => NADPH. beta-D-Glucose 6-phosphate + NADP+ <=> D-Glucono-1,5-lactone 6-phosphate + NADPH + H+ (R02736, EC 1.1.1.363, 1.1.1.49). Catalysed by glucose-6-phosphate 1-dehydrogenase: NGK_1174.
- Putrescine => Spermidine. S-Adenosylmethioninamine + Putrescine <=> 5'-Methylthioadenosine + Spermidine (R01920, EC 2.5.1.16). Catalysed by spermidine synthase: NGK_0604.
- Cadaverine => Aminopropylcadaverine. S-Adenosylmethioninamine + Cadaverine <=> 5'-Methylthioadenosine + Aminopropylcadaverine (R08359, EC 2.5.1.16). Catalysed by spermidine synthase: NGK_0604.

[Modules complete in this genome]
- Glutathione biosynthesis, glutamate => glutathione (M00118)
